Biotin biosynthesis in Paenibacillus elgii

Class: Cofactor biosynthesis. Proteins placed by automatic annotation (unreviewed entries).

Sub-pathway: 7,8-diaminononanoate from 8-amino-7-oxononanoate (SAM route)
Step 1 of 1: adenosylmethionine--8-amino-7-oxononanoate transaminase (EC 2.6.1.62). Genes: bioA (AV654_26060, A0A163W677)
  (8S)-8-amino-7-oxononanoate + S-adenosyl-L-methionine = S-adenosyl-4-methylsulfanyl-2-oxobutanoate + (7R,8S)-7,8-diammoniononanoate [RHEA:16861]

Sub-pathway: biotin from 7,8-diaminononanoate
Step 1 of 2: dethiobiotin synthase (EC 6.3.3.3). Genes: bioD (AV654_26055, A0A163W6Q4)
  (7R,8S)-7,8-diammoniononanoate + CO2 + ATP = (4R,5S)-dethiobiotin + ADP + phosphate + 3 H(+) [RHEA:15805]
  (7R,8S)-8-amino-7-(carboxyamino)nonanoate + ATP = (4R,5S)-dethiobiotin + ADP + phosphate + H(+) [RHEA:63684]
Step 2 of 2: biotin synthase (EC 2.8.1.6). Genes: bioB (AV654_26050, A0A161S8L2)
  (4R,5S)-dethiobiotin + (sulfur carrier)-SH + 2 reduced [2Fe-2S]-[ferredoxin] + 2 S-adenosyl-L-methionine = (sulfur carrier)-H + biotin + 2 5'-deoxyadenosine + 2 L-methionine + 2 oxidized [2Fe-2S]-[ferredoxin] [RHEA:22060]

Not placed at a step:
Member: malonyl-[acyl-carrier protein] O-methyltransferase (EC 2.1.1.197). Genes: bioC (AV654_26035, A0A163W659)
  malonyl-[ACP] + S-adenosyl-L-methionine = malonyl-[ACP] methyl ester + S-adenosyl-L-homocysteine [RHEA:17105]
Member: 8-amino-7-oxononanoate synthase (EC 2.3.1.47). Genes: AV654_26045 (A0A161RWS7), AV654_03985 (A0A161S454)
  6-carboxyhexanoyl-[ACP] + L-alanine + H(+) = (8S)-8-amino-7-oxononanoate + holo-[ACP] + CO2 [RHEA:42288]
